1-deoxy-D-xylulose 5-phosphate biosynthesis in Micractinium conductrix

Class: Metabolic intermediate biosynthesis. Proteins placed by automatic annotation (unreviewed entries).

Other members. Genes: C2E20_2113 (A0A2P6VKS8)
